Tricarboxylic acid cycle in Aminomonas paucivorans DSM 12260

Class: Carbohydrate metabolism. Proteins placed by automatic annotation (unreviewed entries).

Other members. Genes: Apau_0038 (E3CVC2), Apau_0488 (E3CZZ0)
